A KEGG organism pathway
Organism: Mycoplasmoides gallisepticum CA06_2006.052-5-2P (Prokaryotes > Bacteria > Mycoplasmatota > Mycoplasmoides)
Derived from the reference map by orthology, which does not show that the pathway is active here.

[Reaction sequence 1]
(1) Pyruvate + Thiamin diphosphate => 2-(alpha-Hydroxyethyl)thiamine diphosphate. Pyruvate + Thiamin diphosphate <=> 2-(alpha-Hydroxyethyl)thiamine diphosphate + CO2 (R00014, EC 1.2.4.1). Catalysed by pyruvate dehydrogenase E1 component subunit alpha: acoA (HFMG06CAA_3743); pyruvate dehydrogenase E1 component subunit beta: acoB (HFMG06CAA_3737).
(2) 2-(alpha-Hydroxyethyl)thiamine diphosphate + Enzyme N6-(lipoyl)lysine <=> [Dihydrolipoyllysine-residue acetyltransferase] S-acetyldihydrolipoyllysine + Thiamin diphosphate (R03270, EC 1.2.4.1). Catalysed by pyruvate dehydrogenase E1 component subunit alpha: acoA; pyruvate dehydrogenase E1 component subunit beta: acoB.
(3) [Dihydrolipoyllysine-residue acetyltransferase] S-acetyldihydrolipoyllysine <=> Acetyl-CoA + Enzyme N6-(dihydrolipoyl)lysine. Acetyl-CoA + Enzyme N6-(dihydrolipoyl)lysine <=> CoA + [Dihydrolipoyllysine-residue acetyltransferase] S-acetyldihydrolipoyllysine (R02569, EC 2.3.1.12). Catalysed by pyruvate dehydrogenase E2 component (dihydrolipoyllysine-residue acetyltransferase): aceF (HFMG06CAA_3731).
* Alternative to steps 1-3: Pyruvate => Acetyl-CoA. Pyruvate + CoA + NAD+ <=> Acetyl-CoA + CO2 + NADH + H+ (R00209, EC 1.2.1.104). Catalysed by pyruvate dehydrogenase E1 component subunit alpha: acoA; pyruvate dehydrogenase E1 component subunit beta: acoB; dihydrolipoyl dehydrogenase: lpd (HFMG06CAA_3727); pyruvate dehydrogenase E2 component (dihydrolipoyllysine-residue acetyltransferase): aceF.
(4) Enzyme N6-(dihydrolipoyl)lysine <=> Enzyme N6-(lipoyl)lysine. Enzyme N6-(dihydrolipoyl)lysine + NAD+ <=> Enzyme N6-(lipoyl)lysine + NADH + H+ (R07618, EC 1.8.1.4). Catalysed by dihydrolipoyl dehydrogenase: lpd.

[Reaction sequence 2]
(1) Acetyl-CoA <=> Acetyl phosphate. Acetyl-CoA + Orthophosphate <=> CoA + Acetyl phosphate (R00230, EC 2.3.1.8). Catalysed by phosphate acetyltransferase: pta (HFMG06CAA_4916).
(2) Acetyl phosphate <=> Acetate. ATP + Acetate <=> ADP + Acetyl phosphate (R00315, EC 2.7.2.1). Catalysed by acetate kinase: ackA (HFMG06CAA_3755).

[Further reactions]
* Phosphoenolpyruvate => Pyruvate. ATP + Pyruvate <=> ADP + Phosphoenolpyruvate (R00200, EC 2.7.1.40). Catalysed by pyruvate kinase: pykF (HFMG06CAA_3711).
* Phosphoenolpyruvate => Pyruvate. Nucleoside triphosphate + Pyruvate <=> NDP + Phosphoenolpyruvate (R02320, EC 2.7.1.40). Catalysed by pyruvate kinase: pykF.
* (S)-Lactate <=> Pyruvate. (S)-Lactate + NAD+ <=> Pyruvate + NADH + H+ (R00703, EC 1.1.1.27). Catalysed by L-lactate dehydrogenase: ldh (HFMG06CAA_0472).
* Acetaldehyde <=> Acetate. Acetaldehyde + NAD+ + H2O <=> Acetate + NADH + H+ (R00710, EC 1.2.1.3). Catalysed by aldehyde dehydrogenase (NAD+): HFMG06CAA_5396, HFMG06CAA_5559.

This pathway is Pyruvate metabolism - Mycoplasmoides gallisepticum CA06_2006.052-5-2P.
KEGG pathway mgac00620
Class: Metabolism > Carbohydrate metabolism

[Modules complete in this genome]
* Phosphate acetyltransferase-acetate kinase pathway, acetyl-CoA => acetate (M00579)
* Pyruvate oxidation, pyruvate => acetyl-CoA (M00307)
